Organism: Mus musculus (translated from human by orthology)
Modification: phosphorylation
Evidence: text mining, prediction, high-throughput screens or automatic expansion of pathway diagrams; not curated as such by hand; the effect may be indirect

Proteins and sites reported downstream:
Plin1: Ser81 [Reactome]

Upstream protein: Ppp1cc
Protein name: Serine/threonine-protein phosphatase PP1-gamma catalytic subunit